Heme O biosynthesis in Thiothrix caldifontis

Class: Porphyrin-containing compound metabolism. Proteins placed by automatic annotation (unreviewed entries).

Sub-pathway: heme O from protoheme
Step 1 of 1: heme o synthase (EC 2.5.1.141). Genes: cyoE (SAMN05660964_03446, A0A1H4GGB9)
  heme b + (2E,6E)-farnesyl diphosphate + H2O = Fe(II)-heme o + diphosphate [RHEA:28070]
